Pentose phosphate pathway in Campylobacter hyointestinalis subsp. hyointestinalis

Class: Carbohydrate degradation. Proteins placed by automatic annotation (unreviewed entries).

Sub-pathway: D-glyceraldehyde 3-phosphate and beta-D-fructose 6-phosphate from D-ribose 5-phosphate and D-xylulose 5-phosphate (non-oxidative stage)
Step 2 of 3: transaldolase (EC 2.2.1.2). Genes: tal (ERS686654_00748, A0A0S4RQJ0)
  D-sedoheptulose 7-phosphate + D-glyceraldehyde 3-phosphate = D-erythrose 4-phosphate + beta-D-fructose 6-phosphate [RHEA:17053]
